Pathway: Arginine and proline metabolism - Polypterus senegalus (gray bichir)
KEGG pathway psex00330
Organism: Polypterus senegalus (gray bichir) (Eukaryotes > Animals > Fishes > other Actinopterygii)
Projected from a reference pathway through KEGG orthologs, so not all of it need apply to this organism.
Class: Metabolism > Amino acid metabolism

Proline metabolism (module M00972, complete in this genome):
(1) L-Ornithine <=> L-Glutamate 5-semialdehyde. L-Ornithine + 2-Oxoglutarate <=> L-Glutamate 5-semialdehyde + L-Glutamate (R00667, EC 2.6.1.13). Catalysed by ornithine--oxo-acid transaminase: oat (120539478).
(2) L-Glutamate 5-semialdehyde <=> (S)-1-Pyrroline-5-carboxylate. L-Glutamate 5-semialdehyde <=> (S)-1-Pyrroline-5-carboxylate + H2O (R03314). Non-enzymatic.
(3) (S)-1-Pyrroline-5-carboxylate <=> L-Proline. L-Proline + NAD+ <=> (S)-1-Pyrroline-5-carboxylate + NADH + H+ (R01248, EC 1.5.1.2). Catalysed by pyrroline-5-carboxylate reductase: pycr1a (120517439), pycr3 (120529705). Alternatively: L-Proline + NADP+ <=> (S)-1-Pyrroline-5-carboxylate + NADPH + H+ (R01251, EC 1.5.1.2). Catalysed by pyrroline-5-carboxylate reductase: pycr1a, pycr3.
(4) L-Proline => (S)-1-Pyrroline-5-carboxylate. L-Proline + Quinone <=> (S)-1-Pyrroline-5-carboxylate + Hydroquinone (R01253, EC 1.5.5.2). Catalysed by proline dehydrogenase: prodhb (120540085).

Creatine pathway (module M00047, complete in this genome):
(1) L-Arginine <=> Guanidinoacetate. L-Arginine + Glycine <=> L-Ornithine + Guanidinoacetate (R00565, EC 2.1.4.1). Catalysed by glycine amidinotransferase: gatm (120541311).
(2) Guanidinoacetate => Creatine. S-Adenosyl-L-methionine + Guanidinoacetate <=> S-Adenosyl-L-homocysteine + Creatine (R01883, EC 2.1.1.2). Catalysed by guanidinoacetate N-methyltransferase: gamt (120537883).
(3) Creatine => Phosphocreatine. ATP + Creatine <=> ADP + Phosphocreatine (R01881, EC 2.7.3.2). Catalysed by creatine kinase: 120518694, ckmt2b (120532846), ckmt1 (120541433).
(4) Phosphocreatine => Creatinine. Phosphocreatine <=> Creatinine + Orthophosphate (R07420). Non-enzymatic.

Proline biosynthesis, glutamate => proline (module M00015, complete in this genome):
(1) L-Glutamate => L-Glutamyl 5-phosphate. ATP + L-Glutamate <=> ADP + L-Glutamyl 5-phosphate (R00239, EC 2.7.2.11). Catalysed by delta-1-pyrroline-5-carboxylate synthetase: aldh18a1 (120543207).
(2) L-Glutamyl 5-phosphate => L-Glutamate 5-semialdehyde. L-Glutamate 5-semialdehyde + Orthophosphate + NADP+ <=> L-Glutamyl 5-phosphate + NADPH + H+ (R03313, EC 1.2.1.41). Catalysed by delta-1-pyrroline-5-carboxylate synthetase: aldh18a1.
(3) L-Glutamate 5-semialdehyde <=> (S)-1-Pyrroline-5-carboxylate. L-Glutamate 5-semialdehyde <=> (S)-1-Pyrroline-5-carboxylate + H2O (R03314). Non-enzymatic.
(4) (S)-1-Pyrroline-5-carboxylate <=> L-Proline. Reaction R01251 (pycr1a, pycr3), as in step 3 of module M00972.

Polyamine biosynthesis, arginine => ornithine => putrescine (module M00134, complete in this genome):
(1) L-Arginine => L-Ornithine. L-Arginine + H2O <=> L-Ornithine + Urea (R00551, EC 3.5.3.1). Catalysed by arginase: arg1 (120516647), arg2 (120518434).
(2) L-Ornithine => Putrescine. L-Ornithine <=> Putrescine + CO2 (R00670, EC 4.1.1.17). Catalysed by ornithine decarboxylase: odc1 (120526047).

Polyamine biosynthesis, arginine => agmatine => putrescine => spermidine (module M00133, partly present):
(1) L-Arginine => Agmatine. Reaction R00566. No gene is listed for this step.
(2) Agmatine => Putrescine. Reaction R01157. No gene is listed for this step.
(3) New starting compound: S-Adenosyl-L-methionine => S-Adenosylmethioninamine. S-Adenosyl-L-methionine + H+ <=> S-Adenosylmethioninamine + CO2 (R00178, EC 4.1.1.50). Catalysed by S-adenosylmethionine decarboxylase: amd1 (120525546).
(4) S-Adenosylmethioninamine + Putrescine => Spermidine. S-Adenosylmethioninamine + Putrescine <=> 5'-Methylthioadenosine + Spermidine (R01920, EC 2.5.1.16). Catalysed by spermidine synthase: srm (120530984).

GABA biosynthesis, eukaryotes, putrescine => GABA (module M00135, partly present):
(1) Putrescine => N-Acetylputrescine. Reaction R01156. No gene is listed for this step.
(2) N-Acetylputrescine => N4-Acetylaminobutanal. N-Acetylputrescine + H2O + Oxygen <=> N4-Acetylaminobutanal + Ammonia + Hydrogen peroxide (R04025, EC 1.4.3.4). Catalysed by monoamine oxidase: maoa (120523640), 120537520, si:ch211-127i16.2 (120539523).
(3) N4-Acetylaminobutanal => 4-Acetamidobutanoate. N4-Acetylaminobutanal + NAD+ + H2O <=> 4-Acetamidobutanoate + NADH + H+ (R05050, EC 1.2.1.3). Catalysed by aldehyde dehydrogenase (NAD+): 120531570, 120531571, 120540983, aldh16a1 (120541881); aldehyde dehydrogenase family 9 member A1: aldh9a1a.1 (120515228); aldehyde dehydrogenase family 7 member A1: aldh7a1 (120532717).
(4) 4-Acetamidobutanoate => 4-Aminobutanoate. Reaction R01987. No gene is listed for this step.

Further reactions:
L-Glutamate 5-semialdehyde => L-Glutamate. L-Glutamate 5-semialdehyde + NADP+ + H2O <=> L-Glutamate + NADPH + H+ (R13148, EC 1.2.1.88). Catalysed by 1-pyrroline-5-carboxylate dehydrogenase: aldh4a1 (120531090).
L-Arginine => N(omega)-Hydroxyarginine. L-Arginine + Oxygen + NADPH + H+ <=> N(omega)-Hydroxyarginine + NADP+ + H2O (R00558, EC 1.14.13.39). Catalysed by nitric-oxide synthase, brain: nos1 (120540577); nitric-oxide synthase, inducible: nos2b (120531344); nitric-oxide synthase, endothelial: 120515929.
N(omega)-Hydroxyarginine => Nitric oxide. NADPH + 2 N(omega)-Hydroxyarginine + 2 Oxygen + H+ <=> NADP+ + 2 Nitric oxide + 2 L-Citrulline + 2 H2O (R00111, EC 1.14.13.39). Catalysed by nitric-oxide synthase, brain: nos1; nitric-oxide synthase, inducible: nos2b; nitric-oxide synthase, endothelial: 120515929.
4-Guanidinobutanoate <=> 4-Aminobutanoate. 4-Guanidinobutanoate + H2O <=> 4-Aminobutanoate + Urea (R01990, EC 3.5.3.7). Catalysed by taurocyamine/4-guanidinobutanoate/3-guanidinopropanoate hydrolase: agmat (120530943).
4-Aminobutanoate => 4-Guanidinobutanoate. L-Arginine + 4-Aminobutanoate <=> L-Ornithine + 4-Guanidinobutanoate (R01989, EC 2.1.4.1). Catalysed by glycine amidinotransferase: gatm.
4-Aminobutanoate <=> Homocarnosine. ATP + L-Histidine + 4-Aminobutanoate <=> ADP + Orthophosphate + Homocarnosine (R01991, EC 6.3.2.11). Catalysed by carnosine synthase: 120538030.
4-Aminobutanoate => Homocarnosine. Homocarnosine + H2O <=> 4-Aminobutanoate + L-Histidine (R01992, EC 3.4.13.18, 3.4.13.20). Catalysed by beta-Ala-His dipeptidase: 120515857; cytosolic nonspecific dipeptidase: 120515471.
Putrescine => 4-Aminobutyraldehyde. Putrescine + Oxygen + H2O <=> 4-Aminobutyraldehyde + Ammonia + Hydrogen peroxide (R01151, EC 1.4.3.22). Catalysed by diamine oxidase: aoc1 (120529743).
4-Aminobutyraldehyde => 4-Aminobutanoate. 4-Aminobutyraldehyde + NADP+ + H2O <=> 4-Aminobutanoate + NADPH + H+ (R01986, EC 1.2.1.3). Catalysed by aldehyde dehydrogenase (NAD+): 120531570, 120531571, 120540983, aldh16a1; aldehyde dehydrogenase family 9 member A1: aldh9a1a.1; aldehyde dehydrogenase family 7 member A1: aldh7a1.
4-Aminobutyraldehyde => 4-Aminobutanoate. 4-Aminobutyraldehyde + NAD+ + H2O <=> 4-Aminobutanoate + NADH + H+ (R02549, EC 1.2.1.3). Catalysed by aldehyde dehydrogenase (NAD+): 120531570, 120531571, 120540983, aldh16a1; aldehyde dehydrogenase family 9 member A1: aldh9a1a.1; aldehyde dehydrogenase family 7 member A1: aldh7a1.
S-Adenosylmethioninamine + Spermidine => Spermine. S-Adenosylmethioninamine + Spermidine <=> 5'-Methylthioadenosine + Spermine (R02869, EC 2.5.1.22). Catalysed by spermine synthase: sms (120523883).
Spermine => Spermidine. Spermine + Oxygen + H2O <=> Spermidine + 3-Aminopropanal + Hydrogen peroxide (R09076, EC 1.5.3.16). Catalysed by spermine oxidase: smox (120527890).
L-Glutamate 5-semialdehyde => L-Glutamate. L-Glutamate 5-semialdehyde + NAD+ + H2O <=> L-Glutamate + NADH + H+ (R00245, EC 1.2.1.88). Catalysed by 1-pyrroline-5-carboxylate dehydrogenase: aldh4a1.
(S)-1-Pyrroline-5-carboxylate => L-Glutamate. (S)-1-Pyrroline-5-carboxylate + NAD+ + 2 H2O <=> L-Glutamate + NADH + H+ (R00707, EC 1.2.1.88). Catalysed by 1-pyrroline-5-carboxylate dehydrogenase: aldh4a1.
L-Proline => Hydroxyproline. L-Proline + 2-Oxoglutarate + Oxygen <=> Hydroxyproline + Succinate + CO2 (R01252, EC 1.14.11.2). Catalysed by prolyl 4-hydroxylase: p4ha3 (120523211), 120539151, p4ha2 (120542414), 120543068.
Hydroxyproline => L-1-Pyrroline-3-hydroxy-5-carboxylate. Hydroxyproline + Quinone <=> L-1-Pyrroline-3-hydroxy-5-carboxylate + Hydroquinone (R03295, EC 1.5.5.3). Catalysed by hydroxyproline dehydrogenase: prodh2 (120536561).
L-1-Pyrroline-3-hydroxy-5-carboxylate => Hydroxyproline. Hydroxyproline + NAD+ <=> L-1-Pyrroline-3-hydroxy-5-carboxylate + NADH + H+ (R03291, EC 1.5.1.2). Catalysed by pyrroline-5-carboxylate reductase: pycr1a, pycr3.
L-1-Pyrroline-3-hydroxy-5-carboxylate => Hydroxyproline. Hydroxyproline + NADP+ <=> L-1-Pyrroline-3-hydroxy-5-carboxylate + NADPH + H+ (R03293, EC 1.5.1.2). Catalysed by pyrroline-5-carboxylate reductase: pycr1a, pycr3.
L-4-Hydroxyglutamate semialdehyde => L-erythro-4-Hydroxyglutamate. L-erythro-4-Hydroxyglutamate + NADH + H+ <=> L-4-Hydroxyglutamate semialdehyde + NAD+ + H2O (R05051, EC 1.2.1.88). Catalysed by 1-pyrroline-5-carboxylate dehydrogenase: aldh4a1.
L-erythro-4-Hydroxyglutamate => (4R)-4-Hydroxy-2-oxoglutarate. L-erythro-4-Hydroxyglutamate + 2-Oxoglutarate <=> (4R)-4-Hydroxy-2-oxoglutarate + L-Glutamate (R05052, EC 2.6.1.1). Catalysed by aspartate aminotransferase, cytoplasmic: 120539755, got1 (120542360); aspartate aminotransferase, mitochondrial: got2a (120535309).
(4R)-4-Hydroxy-2-oxoglutarate => Glyoxylate + Pyruvate. (4R)-4-Hydroxy-2-oxoglutarate <=> Pyruvate + Glyoxylate (R00471, EC 4.1.3.16). Catalysed by 4-hydroxy-2-oxoglutarate aldolase: hoga1 (120542430).
L-1-Pyrroline-3-hydroxy-5-carboxylate => L-erythro-4-Hydroxyglutamate. L-1-Pyrroline-3-hydroxy-5-carboxylate + NAD+ + 2 H2O <=> L-erythro-4-Hydroxyglutamate + NADH + H+ (R04444, EC 1.2.1.88). Catalysed by 1-pyrroline-5-carboxylate dehydrogenase: aldh4a1.
L-1-Pyrroline-3-hydroxy-5-carboxylate => L-erythro-4-Hydroxyglutamate. L-1-Pyrroline-3-hydroxy-5-carboxylate + NADP+ + 2 H2O <=> L-erythro-4-Hydroxyglutamate + NADPH + H+ (R04445, EC 1.2.1.88). Catalysed by 1-pyrroline-5-carboxylate dehydrogenase: aldh4a1.
D-Proline => 1-Pyrroline-2-carboxylate. D-Proline + Oxygen <=> 1-Pyrroline-2-carboxylate + Hydrogen peroxide (R02894, EC 1.4.3.3). Catalysed by D-amino-acid oxidase: 120540772.
Peptide => L-Proline. Peptide + H2O <=> L-Proline + Peptide (R00135, EC 3.4.11.5). Catalysed by cytosol aminopeptidase: lap3 (120527754).
trans-3-Hydroxy-L-proline => 1-Pyrroline-2-carboxylate. trans-3-Hydroxy-L-proline <=> 1-Pyrroline-2-carboxylate + H2O (R04374, EC 4.2.1.77). Catalysed by trans-L-3-hydroxyproline dehydratase: 120518842.

Modules complete in this genome:
Polyamine biosynthesis, arginine => ornithine => putrescine (M00134)
Creatine pathway (M00047)
Proline biosynthesis, glutamate => proline (M00015)
Proline degradation, proline => glutamate (M00970)
Proline metabolism (M00972)
